Photosynthesis > photophosphorylation > photosystem II > photosynthetic acclimation > regulatory acetylation
Eragrostis curvula, MapMan bin assignment (PLAZA 5.0)

Identifier: 1.1.1.5.2
Parent bin: Photosynthesis > photophosphorylation > photosystem II > photosynthetic acclimation
Child terms with annotated genes: Photosynthesis > photophosphorylation > photosystem II > photosynthetic acclimation > regulatory acetylation > lysine acetyltransferase (NSI) (2)

Photosynthesis > photophosphorylation > photosystem II > photosynthetic acclimation > regulatory acetylation > lysine acetyltransferase (NSI) (2):
EJB05_36045, EJB05_36164
